Alpha-ribazole biosynthesis in Lentzea albidocapillata

Class: Nucleoside biosynthesis. Proteins placed by automatic annotation (unreviewed entries).

Sub-pathway: alpha-ribazole from 5,6-dimethylbenzimidazole
Step 1 of 2: nicotinate-nucleotide--dimethylbenzimidazole phosphoribosyltransferase (EC 2.4.2.21). Genes: cobT (SAMN05660733_04759, A0A1W2F098)
  5,6-dimethylbenzimidazole + nicotinate beta-D-ribonucleotide = alpha-ribazole 5'-phosphate + nicotinate + H(+) [RHEA:11196]
